5-methoxycarbonylmethyl-2-thiouridine-tRNA biosynthesis in Columba livia

Class: tRNA modification. Proteins placed by automatic annotation (unreviewed entries).

Member: tRNA carboxymethyluridine synthase (EC 2.3.1.311). Genes: ELP3 (A306_00011810, A0A2I0LVV6)
  uridine(34) in tRNA + acetyl-CoA + S-adenosyl-L-methionine + H2O = 5-(carboxymethyl)uridine(34) in tRNA + 5'-deoxyadenosine + L-methionine + CoA + 2 H(+) [RHEA:61020]
Other members. Genes: CTU2 (A306_00000154, A0A2I0LH21), ELP6 (A306_00013571, A0A2I0LP66), URM1 (A306_00006040, A0A2I0M3X4), IKBKAP (A306_00009903, A0A2I0M5E6), ELP4 (A306_00004728, A0A2I0MI09), ELP2 (A306_00001682, A0A2I0MXR6)
